EMBL GEMs Nitrosomonas nitrosa Nm146: Nitrogen metabolism
Organism: Nitrosomonas nitrosa Nm146
4 reactions and 2 genes.
The model file names no subsystems; reactions are grouped by the subsystem or pathway that their identifiers have in BiGG, VMH, KEGG or MetaCyc, so a group may be only a fragment of its pathway.

reaction | equation | compartment | EC | gene rule | PMID
GLYCL 2 | CO2 + 5,10-Methylenetetrahydrofolate + Nicotinamide adenine dinucleotide - reduced + Ammonium -> Glycine + Nicotinamide adenine dinucleotide + 5,6,7,8-Tetrahydrofolate | cytosol | 2.1.2.10 | WP_090670087.1 | -
Carboxylic acid dissociation | CO2 + H2O <-> Carbonic acid | cytosol | - | WP_090669135.1 | -
Nitrate reductase (Menaquinol-8) (periplasm) | Menaquinol 8 [cytosol] + Nitrate [periplasm] -> Menaquinone 8 [cytosol] + H2O [periplasm] + Nitrite [periplasm] | several | 1.7.99.4 | - | -
Nitrite Reductase (Menaquinole-8, periplasm) | 3 Menaquinol 8 [cytosol] + 2 H+ [periplasm] + Nitrite [periplasm] -> 3 Menaquinone 8 [cytosol] + 2 H2O [periplasm] + Ammonium [periplasm] | several | - | - | -

Genes: WP_090670087.1, WP_090669135.1